AGORA2 Pseudomonas fragi NBRC 3458: Terpenoid backbone biosynthesis
Organism: Pseudomonas fragi NBRC 3458
14 reactions and 8 genes.
Reactions are grouped by the subsystem they have in other AGORA2 strains.

- Glyceraldehyde 3-phosphate + proton + Pyruvate => Carbon dioxide + 1-deoxy-D-xylulose 5-phosphate in the cytoplasm. 1-deoxy-D-xylulose 5-phosphate synthase (EC 4.1.3.37), encoded by PFR01S_RS16345.
- 1-deoxy-D-xylulose 5-phosphate + proton + Nicotinamide adenine dinucleotide phosphate - reduced <=> 2-C-methyl-D-erythritol 4-phosphate + Nicotinamide adenine dinucleotide phosphate in the cytoplasm. 1-deoxy-D-xylulose reductoisomerase, reversible (EC 1.1.1.267), encoded by PFR01S_RS11925.
- 2-C-methyl-D-erythritol 4-phosphate + CTP + proton => 4-(cytidine 5-diphospho)-2-C-methyl-D-erythritol + Diphosphate in the cytoplasm. 2-C-methyl-D-erythritol 4-phosphate cytidylyltransferase (EC 2.7.7.60), encoded by PFR01S_RS12005.
- 4-(cytidine 5-diphospho)-2-C-methyl-D-erythritol + ATP => 2-phospho-4-(cytidine 5-diphospho)-2-C-methyl-D-erythritol + ADP + proton in the cytoplasm. 4-(cytidine 5-diphospho)-2-C-methyl-D-erythritol kinase (EC 2.7.1.148), encoded by PFR01S_RS11595.
- 2-phospho-4-(cytidine 5-diphospho)-2-C-methyl-D-erythritol => 2-C-methyl-D-erythritol 2,4-cyclodiphosphate + CMP in the cytoplasm. 2-C-methyl-D-erythritol 2,4-cyclodiphosphate synthase (EC 4.6.1.12), encoded by PFR01S_RS12025.
- 2-C-methyl-D-erythritol 2,4-cyclodiphosphate + Nicotinamide adenine dinucleotide - reduced => 1-hydroxy-2-methyl-2-(E)-butenyl 4-diphosphate + Water + Nicotinamide adenine dinucleotide in the cytoplasm. 2C-methyl-D-erythritol 2,4 cyclodiphosphate dehydratase (EC 1.17.7.1), encoded by PFR01S_RS04880.
- 1-hydroxy-2-methyl-2-(E)-butenyl 4-diphosphate + proton + Nicotinamide adenine dinucleotide - reduced => Dimethylallyl diphosphate + Water + Nicotinamide adenine dinucleotide in the cytoplasm. 1-hydroxy-2-methyl-2-(E)-butenyl 4-diphosphate reductase (dmpp) (EC 1.17.1.2), encoded by PFR01S_RS03885.
- 1-hydroxy-2-methyl-2-(E)-butenyl 4-diphosphate + proton + Nicotinamide adenine dinucleotide phosphate - reduced <=> Dimethylallyl diphosphate + Water + Nicotinamide adenine dinucleotide phosphate in the cytoplasm. 4-hydroxy-3-methylbut-2-enyl diphosphate reductase (NADP), reversible (EC 1.17.1.2), encoded by PFR01S_RS03885.
- 1-hydroxy-2-methyl-2-(E)-butenyl 4-diphosphate + proton + Nicotinamide adenine dinucleotide - reduced => Water + Isopentenyl diphosphate + Nicotinamide adenine dinucleotide in the cytoplasm. 1-hydroxy-2-methyl-2-(E)-butenyl 4-diphosphate reductase (ipdp) (EC 1.17.1.2), encoded by PFR01S_RS03885.
- all-trans-Heptaprenyl diphosphate + Isopentenyl diphosphate => all-trans-Octaprenyl diphosphate + Diphosphate in the cytoplasm. all-trans-Heptaprenyltransferase (EC 2.5.1.90), no gene assigned.
- all-trans-Hexaprenyl diphosphate + Isopentenyl diphosphate => all-trans-Heptaprenyl diphosphate + Diphosphate in the cytoplasm. trans-hexaprenyltranstransferase (EC 2.5.1.30), no gene assigned.
- Farnesyl diphosphate + 3 Isopentenyl diphosphate => all-trans-Hexaprenyl diphosphate + 3 Diphosphate in the cytoplasm. Hexaprenyl-pyrophosphate-synthase (EC 2.5.1.83), no gene assigned.
- 1-hydroxy-2-methyl-2-(E)-butenyl 4-diphosphate + proton + Nicotinamide adenine dinucleotide phosphate - reduced => Water + Isopentenyl diphosphate + Nicotinamide adenine dinucleotide phosphate in the cytoplasm. isopentenyl-diphosphateNAD(P)+ oxidoreductase (EC 1.17.1.2), encoded by PFR01S_RS03885.
- 4-hydroxybenzoate + all-trans-Nonaprenyl diphosphate; solanesyl diphosphate <=> Nonaprenyl-4-hydroxybenzoate + Diphosphate in the cytoplasm. solanesyl-diphosphate:4-hydroxybenzoate nonaprenyltransferase, encoded by PFR01S_RS03620.

Genes: PFR01S_RS11595, PFR01S_RS03885, PFR01S_RS11925, PFR01S_RS16345, PFR01S_RS04880, PFR01S_RS12025, PFR01S_RS12005, PFR01S_RS03620